A KEGG organism pathway
Organism: Moraxella cuniculi (Prokaryotes > Bacteria > other Gammaproteobacteria > Moraxella)
Derived from the reference map by orthology, which does not show that the pathway is active here.

Reaction sequence 1:
1) D-Fructose 6-phosphate => D-Glucosamine 6-phosphate. L-Glutamine + D-Fructose 6-phosphate <=> L-Glutamate + D-Glucosamine 6-phosphate (R00768, EC 2.6.1.16). Catalysed by glutamine---fructose-6-phosphate transaminase (isomerizing): glmS (NCTC10297_00357).
2) D-Glucosamine 6-phosphate <=> alpha-D-Glucosamine 1-phosphate. alpha-D-Glucosamine 1-phosphate <=> D-Glucosamine 6-phosphate (R02060, EC 5.4.2.10). Catalysed by phosphoglucosamine mutase: glmM (NCTC10297_01788).
3) alpha-D-Glucosamine 1-phosphate => N-Acetyl-alpha-D-glucosamine 1-phosphate. Acetyl-CoA + alpha-D-Glucosamine 1-phosphate <=> CoA + N-Acetyl-alpha-D-glucosamine 1-phosphate (R05332, EC 2.3.1.157). Catalysed by bifunctional UDP-N-acetylglucosamine pyrophosphorylase / glucosamine-1-phosphate N-acetyltransferase: glmU (NCTC10297_00290).
4) N-Acetyl-alpha-D-glucosamine 1-phosphate => UDP-N-acetyl-alpha-D-glucosamine. UTP + N-Acetyl-alpha-D-glucosamine 1-phosphate <=> Diphosphate + UDP-N-acetyl-alpha-D-glucosamine (R00416, EC 2.7.7.23). Catalysed by bifunctional UDP-N-acetylglucosamine pyrophosphorylase / glucosamine-1-phosphate N-acetyltransferase: glmU.
5) UDP-N-acetyl-alpha-D-glucosamine => UDP-N-acetyl-3-(1-carboxyvinyl)-D-glucosamine. Phosphoenolpyruvate + UDP-N-acetyl-alpha-D-glucosamine <=> UDP-N-acetyl-3-(1-carboxyvinyl)-D-glucosamine + Orthophosphate (R00660, EC 2.5.1.7). Catalysed by UDP-N-acetylglucosamine 1-carboxyvinyltransferase: murA (NCTC10297_00659).
6) UDP-N-acetyl-3-(1-carboxyvinyl)-D-glucosamine => UDP-N-acetylmuramate. UDP-N-acetylmuramate + NAD+ <=> UDP-N-acetyl-3-(1-carboxyvinyl)-D-glucosamine + NADH + H+ (R03191, EC 1.3.1.98). Catalysed by UDP-N-acetylmuramate dehydrogenase: murB (NCTC10297_01756). Alternatively: UDP-N-acetylmuramate + NADP+ <=> UDP-N-acetyl-3-(1-carboxyvinyl)-D-glucosamine + NADPH + H+ (R03192, EC 1.3.1.98). Catalysed by UDP-N-acetylmuramate dehydrogenase: murB.

Reaction sequence 2:
1) 1,6-Anhydro-N-acetyl-beta-muramate => N-Acetylmuramic acid 6-phosphate. ATP + 1,6-Anhydro-N-acetyl-beta-muramate + H2O <=> ADP + N-Acetylmuramic acid 6-phosphate (R12755, EC 2.7.1.170). Catalysed by anhydro-N-acetylmuramic acid kinase: anmK (NCTC10297_00528).
2) N-Acetylmuramic acid 6-phosphate => N-Acetylmuramate. N-Acetylmuramic acid 6-phosphate + H2O <=> N-Acetylmuramate + Orthophosphate (R11785, EC 3.1.3.105). Catalysed by N-acetyl-D-muramate 6-phosphate phosphatase: gph_2 (NCTC10297_00374).
3) N-Acetylmuramate => N-Acetylmuramic acid alpha-1-phosphate. N-Acetylmuramate + ATP <=> N-Acetylmuramic acid alpha-1-phosphate + ADP (R11024, EC 2.7.1.221). Catalysed by N-acetylmuramate 1-kinase: NCTC10297_01400.
4) N-Acetylmuramic acid alpha-1-phosphate => UDP-N-acetylmuramate. N-Acetylmuramic acid alpha-1-phosphate + UTP <=> UDP-N-acetylmuramate + Diphosphate (R11025, EC 2.7.7.99). Catalysed by N-acetyl-alpha-D-muramate 1-phosphate uridylyltransferase: rfbF (NCTC10297_01401).

Further reactions:
* D-Glucose 1-phosphate <=> UDP-glucose. UTP + D-Glucose 1-phosphate <=> Diphosphate + UDP-glucose (R00289, EC 2.7.7.9). Catalysed by UTP--glucose-1-phosphate uridylyltransferase: galU (NCTC10297_00361).
* UDP-glucose => UDP-glucuronate. UDP-glucose + H2O + 2 NAD+ <=> UDP-glucuronate + 2 NADH + 2 H+ (R00286, EC 1.1.1.22). Catalysed by UDPglucose 6-dehydrogenase: ywqF (NCTC10297_00359).
* D-Mannose 6-phosphate <=> D-Mannose 1-phosphate (R01818, EC 5.4.2.8). Catalysed by phosphomannomutase: algC (NCTC10297_00388).
* UDP-glucose <=> UDP-alpha-D-galactose (R00291, EC 5.1.3.2). Catalysed by UDP-glucose 4-epimerase: galE (NCTC10297_00795).
* N-Acetyl-D-glucosamine => N-Acetyl-alpha-D-glucosamine 1-phosphate. N-Acetyl-D-glucosamine + ATP <=> N-Acetyl-alpha-D-glucosamine 1-phosphate + ADP (R08968, EC 2.7.1.162, 2.7.1.-). Catalysed by N-acetylmuramate 1-kinase: NCTC10297_01400.
* Chitobiose => N-Acetyl-D-glucosamine. Chitobiose + H2O <=> 2 N-Acetyl-D-glucosamine (R00022, EC 3.2.1.52). Catalysed by beta-N-acetylhexosaminidase: nagZ (NCTC10297_00827).
* alpha-D-Glucose 6-phosphate <=> beta-D-Fructose 6-phosphate (R02740, EC 5.3.1.9). Catalysed by glucose-6-phosphate isomerase: pgi (NCTC10297_00360).
* alpha-D-Glucose 6-phosphate <=> D-Fructose 6-phosphate (R13199, EC 5.3.1.9). Catalysed by glucose-6-phosphate isomerase: pgi.

Name of this pathway: Amino sugar and nucleotide sugar metabolism - Moraxella cuniculi
KEGG pathway mcun00520
Class: Metabolism > Glycan biosynthesis and metabolism

Modules complete in this genome:
* UDP-GlcNAc biosynthesis, prokaryotes, Fru-6P => UDP-GlcNAc (M00909)
* UDP-MurNAc biosynthesis, Fru-6P => UDP-MurNAc (M00995)
* UDP-MurNAc biosynthesis, anhMurNAc => UDP-MurNAc (M00996)
